DUMP biosynthesis in Isoptericola sediminis

Class: Pyrimidine metabolism. Proteins placed by automatic annotation (unreviewed entries).

Sub-pathway: dUMP from dCTP
Step 1 of 1: dCTP deaminase (dUMP-forming) (EC 3.5.4.30). Genes: dcd (HLI28_07645, A0A849K8A0)
  dCTP + 2 H2O = dUMP + NH4(+) + diphosphate [RHEA:19205]

Sub-pathway: dUMP from dCTP (dUTP route)
Step 2 of 2: dUTP diphosphatase (EC 3.6.1.23). Genes: dut (HLI28_13800, A0A849K9C4)
  dUTP + H2O = dUMP + diphosphate + H(+) [RHEA:10248]
